Protein homeostasis > ubiquitin-proteasome system > 26S proteasome > 20S core particle > beta-type components > component beta type-6
Ceratophyllum demersum, MapMan bin assignment (PLAZA 5.0)

Identifier: 19.2.5.1.2.6
Parent bin: Protein homeostasis > ubiquitin-proteasome system > 26S proteasome > 20S core particle > beta-type components

Genes assigned to this bin (2):
- CDE04G3268
- CDE12G0228
